A KEGG organism pathway
Organism: Schinkia acidoalkalinis CFF1
Genes are placed on KEGG's reference pathway by orthology. The organism may not use every step.
Only part of this genome's gene assignments is listed here.

Reactions
- Phenylpyruvate <=> L-Phenylalanine. L-Phenylalanine + 2-Oxoglutarate <=> Phenylpyruvate + L-Glutamate (R00694, EC 2.6.1.9). Catalysed by histidinol-phosphate aminotransferase: hisC (ACNQFZ_18085).

The pathway described above: Phenylalanine metabolism - Schinkia acidoalkalinis CFF1
KEGG pathway sacl00360
Class: Metabolism > Amino acid metabolism
